meso-butanediol biosynthesis II

Organism: Saccharomyces cerevisiae S288C
Source: YeastCyc 27.5
This pathway was predicted computationally in this organism.

Reactions in order:
1. (S)-acetoin + NADH + H+ <=> (R,S)-2,3-butanediol + NAD+ (EC 1.1.1; RXN-11034)
   enzyme: (R,S)-2,3-butanediol dehydrogenase, encoded by BDH1 (YAL060W); Km (S)-acetoin 4500 µM, (R,S)-2,3-butanediol 65000 µM; evidence: experimental, PMID 10938079

Genes (1): BDH1

Identifier: PWY-6392
Synonyms: (R,S)-butylene glycol fermentation; (R,S)-butanediol fermentation; (R,S)-butanediol biosynthesis
Pathway class: Butanediol Biosynthesis
Evidence: computational
